Polyprenyl Metabolism in Acidovorax radicis N35
Subsystem of EMBL GEMs Acidovorax radicis N35, a genome-scale metabolic model of Acidovorax radicis N35. It holds 3 reactions and 2 genes.
The model file names no subsystems; reactions are grouped by the subsystem or pathway that their identifiers have in BiGG, VMH, KEGG or MetaCyc, so a group may be only a fragment of its pathway.

1. Decaprenyl synthase (DPPS), EC 2.5.1.91
   Farnesyl diphosphate + 7 Isopentenyl diphosphate → 7 Diphosphate + All trans Decaprenyl diphosphate  (cytosol)
   Genes: WP_010457843.1

2. Undecaprenyl-diphosphate synthase (UDPDPS)
   Isopentenyl diphosphate + All trans Decaprenyl diphosphate → Diphosphate + Undecaprenyl diphosphate  (cytosol)
   Genes: WP_010457843.1

3. 2C-methyl-D-erythritol 2,4 cyclodiphosphate dehydratase (MECDPDH)
   2-C-methyl-D-erythritol 2,4-cyclodiphosphate + H+ → 1-hydroxy-2-methyl-2-(E)-butenyl 4-diphosphate + H2O  (cytosol)
   Genes: WP_029414119.1